ABC transporters - Merops nubicus (carmine bee-eater)
KEGG pathway mnb02010
Organism: Merops nubicus (carmine bee-eater) (Eukaryotes > Animals > Birds > other Telluraves)
The steps and any description are KEGG's general ones. This genome's genes are matched to them by orthology.
Class: Environmental Information Processing > Membrane transport

Genes:
ABCA1 (103781919): ATP-binding cassette sub-family A member 1 [K05641]
ABCA3 (103777614): ATP-binding cassette sub-family A member 3 [K05643]
ABCA4 (103779341): retinal-specific ATP-binding cassette transporter [K05644]
ABCA12 (103774773): ATP-binding cassette sub-family A member 12 [K05646]
ABCA5 (103775072): ATP-binding cassette sub-family A member 5 [K05648]
103775073: ATP-binding cassette sub-family A member 10-like [K05651]
103775074: ATP-binding cassette sub-family A member 10-like [K05651]
ABCB9 (103778533): ATP-binding cassette sub-family B member 9 [K05656]
ABCB10 (103781051): ATP-binding cassette sub-family B member 10, mitochondrial [K05657]
103771968: multidrug resistance protein 1A-like [K05659; EC 7.6.2.2]
103778296: multidrug resistance protein 1-like [K05660]
ABCB6 (103770706): LOW QUALITY PROTEIN: ATP-binding cassette sub-family B member 6, mitochondrial [K05661]
ABCB7 (103779455): ATP-binding cassette sub-family B member 7, mitochondrial [K05662]
ABCB11 (103774192): bile salt export pump [K05664]
103773980: multidrug resistance-associated protein 1 [K05665; EC 7.6.2.3]
ABCC2 (103778105): canalicular multispecific organic anion transporter 1 [K05666]
ABCC3 (103779795): canalicular multispecific organic anion transporter 2 [K05667]
ABCC4 (103769121): LOW QUALITY PROTEIN: multidrug resistance-associated protein 4 [K05673]
ABCC5 (103775627): multidrug resistance-associated protein 5 [K05668]
ABCC6 (103772329): multidrug resistance-associated protein 6 [K05669]
ABCC10 (103779038): LOW QUALITY PROTEIN: multidrug resistance-associated protein 7 [K05674]
103779392: multidrug resistance-associated protein 1-like [K05670]
CFTR (103778346): LOW QUALITY PROTEIN: cystic fibrosis transmembrane conductance regulator [K05031; EC 5.6.1.6]
ABCC8 (103767878): ATP-binding cassette sub-family C member 8 [K05032]
ABCC9 (103769599): ATP-binding cassette sub-family C member 9 [K05033]
ABCD2 (103779503): ATP-binding cassette sub-family D member 2 [K05676; EC 7.6.2.4]
ABCD3 (103775977): ATP-binding cassette sub-family D member 3 [K05677; EC 7.6.2.4]
ABCD4 (103778131): ATP-binding cassette sub-family D member 4 [K05678; EC 7.6.2.8]
ABCG1 (103780927): ATP-binding cassette sub-family G member 1 [K05679]
ABCG4 (103781264): ATP-binding cassette sub-family G member 4 [K05680]
103775691: ATP-binding cassette sub-family G member 2-like [K05681]
103777388: ATP-binding cassette sub-family G member 2-like [K05681]
ABCG2 (103779568): ATP-binding cassette sub-family G member 2 [K05681]
ABCG5 (103773578): ATP-binding cassette sub-family G member 5 [K05683]
ABCG8 (103773579): LOW QUALITY PROTEIN: ATP-binding cassette sub-family G member 8 [K05684]
